# Pag.A10G002426.1.v3.1
Organism: Populus alba x Populus glandulosa

Receptors in cell-cell communication lists:
Pag.A01G004220.1.v3.1: listed by PlantPhoneDB; from orthologs
Pag.B01G003967.1.v3.1: listed by PlantPhoneDB; from orthologs
Pag.B01G003967.2.v3.1: listed by PlantPhoneDB; from orthologs